A KEGG organism pathway
Organism: Vibrio splendidus (Prokaryotes > Bacteria > other Gammaproteobacteria > Vibrio)
The steps and any description are KEGG's general ones. This genome's genes are matched to them by orthology.

## Genes
  LTQ54_05340: peptidylprolyl isomerase [K03767; EC 5.2.1.8]

Name of this pathway: Viral life cycle - HIV-1 - Vibrio splendidus
KEGG pathway vsl03250
Class: Genetic Information Processing > Information processing in viruses
